Transport, Outer Membrane Porin in Nitrosospira lacus APG3
Subsystem of EMBL GEMs Nitrosospira lacus APG3, a genome-scale metabolic model of Nitrosospira lacus APG3. It holds 50 reactions and 3 genes.
The model file names no subsystems; reactions are grouped by the subsystem or pathway that their identifiers have in BiGG, VMH, KEGG or MetaCyc, so a group may be only a fragment of its pathway.

reaction | equation | compartment | EC | gene rule | PMID
ACtex: Acetate transport via diffusion (extracellular to periplasm) | Acetate [extracellular space] ⇌ Acetate [periplasm] | several | - | WP_004179530.1 | -
ANHGMtex: GlcNAc-anhMurNAc transport via diffusion (extracellular to periplasm) | N-Acetyl-D-glucosamine(anhydrous)N-Acetylmuramic acid [extracellular space] ⇌ N-Acetyl-D-glucosamine(anhydrous)N-Acetylmuramic acid [periplasm] | several | - | - | -
ASPtex: L-aspartate transport via diffusion (extracellular to periplasm) | L-Aspartate [extracellular space] ⇌ L-Aspartate [periplasm] | several | - | - | -
BUTtex: Butyrate transport via diffusion (extracellular to periplasm) | Butyrate (n-C4:0) [extracellular space] ⇌ Butyrate (n-C4:0) [periplasm] | several | - | WP_004179530.1 | -
CA2tex: Calcium (Ca+2) transport via diffusion (extracellular to periplasm) | Calcium [extracellular space] ⇌ Calcium [periplasm] | several | 3.6.3.8 | WP_004179530.1 | -
CD2tex: Cadmium (Cd+2) transport via diffusion (extracellular to periplasm) | Cadmium [extracellular space] ⇌ Cadmium [periplasm] | several | - | WP_004179530.1 | -
CLtex: Chloride (Cl-1) transport via diffusion (extracellular to periplasm) | Chloride [extracellular space] ⇌ Chloride [periplasm] | several | - | WP_004179530.1 | -
CO2tex: CO2 transport via diffusion (extracellular to periplasm) | CO2 [extracellular space] ⇌ CO2 [periplasm] | several | - | WP_004179530.1 | -
COBALT2tex: Cobalt (Co+2) transport via diffusion (extracellular to periplasm) | Co2+ [extracellular space] ⇌ Co2+ [periplasm] | several | - | WP_004179530.1 | -
CU2tex: Copper (Cu+2) transport via diffusion (extracellular to periplasm) | Cu2+ [extracellular space] ⇌ Cu2+ [periplasm] | several | - | WP_004179530.1 | -
CUtex: Copper (Cu+1) transport via diffusion (extracellular to periplasm) | Cu+ [extracellular space] ⇌ Cu+ [periplasm] | several | - | WP_004179530.1 | -
DALAtex: D-Alanine transport via diffusion (extracellular to periplasm) | D-Alanine [extracellular space] ⇌ D-Alanine [periplasm] | several | - | - | -
ETOHtex: Ethanol transport via diffusion (extracellular to periplasm) | Ethanol [extracellular space] ⇌ Ethanol [periplasm] | several | - | WP_004179530.1 | -
FE2tex: Iron (II) transport via diffusion (extracellular to periplasm) | Fe2+ [extracellular space] ⇌ Fe2+ [periplasm] | several | - | WP_004179530.1 | -
FE3tex: Iron (III) transport via diffusion (extracellular to periplasm) | Fe3+ [extracellular space] ⇌ Fe3+ [periplasm] | several | - | WP_004179530.1 | -
FORtex: Formate transport via diffusion (extracellular to periplasm) | Formate [extracellular space] ⇌ Formate [periplasm] | several | - | WP_004179530.1 | -
G3PEtex: Glycero-3-phosphoethanolamine transport via diffusion (extracellular to periplasm) | Sn-Glycero-3-phosphoethanolamine [extracellular space] ⇌ Sn-Glycero-3-phosphoethanolamine [periplasm] | several | - | - | -
GLCUR1Ptex: D-glucuronate 1-phosphate transport via diffusion (extracellular to periplasm) | D-Glucuronate 1-phosphate [extracellular space] ⇌ D-Glucuronate 1-phosphate [periplasm] | several | - | - | -
GLCURtex: D-glucuronat transport via diffusion (extracellular to periplasm) | D-Glucuronate [extracellular space] ⇌ D-Glucuronate [periplasm] | several | - | WP_004179530.1 | -
GLUtex: L-glutamate transport via diffusion (extracellular to periplasm) | L-Glutamate [extracellular space] ⇌ L-Glutamate [periplasm] | several | - | - | -
GLYCtex: Glycerol transport via diffusion (extracellular to periplasm) | Glycerol [extracellular space] ⇌ Glycerol [periplasm] | several | - | WP_004179530.1 | -
H2Otex: H2O transport via diffusion (extracellular to periplasm) | H2O [extracellular space] ⇌ H2O [periplasm] | several | - | WP_004179530.1 or WP_040852933.1 (can also be spontaneous) | -
H2tex: Hydrogen transport via diffusion (extracellular to periplasm) | H2 [extracellular space] ⇌ H2 [periplasm] | several | - | WP_004179530.1 | -
Htex: Proton transport via diffusion (extracellular to periplasm) | H+ [extracellular space] ⇌ H+ [periplasm] | several | - | WP_004179530.1 | -
HYXNtex: Hypoxanthine transport via diffusion (extracellular to periplasm) | Hypoxanthine [extracellular space] ⇌ Hypoxanthine [periplasm] | several | - | WP_004179530.1 | -
ILEtex: L-isoleucine transport via diffusion (extracellular to periplasm) | L-Isoleucine [extracellular space] ⇌ L-Isoleucine [periplasm] | several | - | WP_004179530.1 | -
Ktex: Potassium transport via diffusion (extracellular to periplasm) | Potassium [extracellular space] ⇌ Potassium [periplasm] | several | - | WP_004179530.1 | -
LEUtex: L-leucine transport via diffusion (extracellular to periplasm) | L-Leucine [extracellular space] ⇌ L-Leucine [periplasm] | several | - | WP_004179530.1 | -
MEOHtex: Methanol transport via diffusion (extracellular to periplasm) | Methanol [extracellular space] ⇌ Methanol [periplasm] | several | - | WP_004179530.1 | -
MG2tex: Magnesium (Mg+2) transport via diffusion (extracellular to periplasm) | Magnesium [extracellular space] ⇌ Magnesium [periplasm] | several | - | WP_004179530.1 | -
MNtex: Manganese (Mn+2) transport via diffusion (extracellular to periplasm) | Mn2+ [extracellular space] ⇌ Mn2+ [periplasm] | several | - | WP_004179530.1 | -
MOBDtex: Molybdate transport via diffusion (extracellular to periplasm) | Molybdate [extracellular space] ⇌ Molybdate [periplasm] | several | - | WP_004179530.1 | -
MSO3tex: Methanesulfonate transport via diffusion (extracellular to periplasm) | Methanesulfonate [extracellular space] ⇌ Methanesulfonate [periplasm] | several | - | WP_004179530.1 | -
NAtex: Sodium transport via diffusion (extracellular to periplasm) | Sodium [extracellular space] ⇌ Sodium [periplasm] | several | - | WP_004179530.1 | -
NH4tex: Ammonia transport via diffusion (extracellular to periplasm) | Ammonium [extracellular space] ⇌ Ammonium [periplasm] | several | - | WP_004179530.1 (can also be spontaneous) | -
NI2tex: Nickel transport via diffusion (extracellular to periplasm) | Nickel [extracellular space] ⇌ Nickel [periplasm] | several | - | WP_004179530.1 | -
NO2tex: Nitrite transport via diffusion (extracellular to periplasm) | Nitrite [extracellular space] ⇌ Nitrite [periplasm] | several | - | WP_004179530.1 | -
NO3tex: Nitrate transport via diffusion (extracellular to periplasm) | Nitrate [extracellular space] ⇌ Nitrate [periplasm] | several | - | WP_004179530.1 | -
PItex: Phosphate transport via diffusion (extracellular to periplasm) | Phosphate [extracellular space] ⇌ Phosphate [periplasm] | several | - | WP_004179530.1 | -
PPAtex: Propionate transport via diffusion | Propionate (n-C3:0) [extracellular space] ⇌ Propionate (n-C3:0) [periplasm] | several | - | WP_004179530.1 | -
PPPNtex: 3-phenylpropionate transport via diffusion (extracellular to periplasm) | Phenylpropanoate [extracellular space] ⇌ Phenylpropanoate [periplasm] | several | - | - | -
PROGLYtex: L-Prolinylglycine transport via diffusion (extracellular to periplasm) | L-Prolinylglycine [extracellular space] ⇌ L-Prolinylglycine [periplasm] | several | - | - | -
PTRCtex: Putrescine transport via diffusion (extracellular to periplasm) | Putrescine [extracellular space] ⇌ Putrescine [periplasm] | several | - | - | -
PYRtex: Pyruvate transport via diffusion (extracellular to periplasm) | Pyruvate [extracellular space] ⇌ Pyruvate [periplasm] | several | - | WP_004179530.1 | -
SO3tex: Sulfite transport via diffusion (extracellular to periplasm) | Sulfite [extracellular space] ⇌ Sulfite [periplasm] | several | - | WP_004179530.1 | -
SO4tex: Sulfate transport via diffusion (extracellular to periplasm) | Sulfate [extracellular space] ⇌ Sulfate [periplasm] | several | - | WP_004179530.1 | -
TSULtex: Thiosulfate transport via diffusion (extracellular to periplasm) | Thiosulfate [extracellular space] ⇌ Thiosulfate [periplasm] | several | - | WP_004179530.1 | -
UREAtex: Urea transport via diffusion (extracellular to periplasm) | Urea [extracellular space] ⇌ Urea [periplasm] | several | - | WP_085921972.1 | -
VALtex: L-valine transport via diffusion (extracellular to periplasm) | L-Valine [extracellular space] ⇌ L-Valine [periplasm] | several | - | WP_004179530.1 | -
Zn2tex: Zinc (Zn+2) transport via diffusion (extracellular to periplasm) | Zinc [extracellular space] ⇌ Zinc [periplasm] | several | - | WP_004179530.1 | -

Genes: WP_004179530.1, WP_040852933.1, WP_085921972.1